MapMan bin: Solute transport > channels > calcium-permeable channel (OSCA)
Species: Spirodela polyrhiza
Database: MapMan bin assignment (MapMan store resource 545)
Identifier: 24.3.7
Parent bin: Solute transport > channels

Genes assigned to this bin (8):
spipo1g0070100, spipo25g0002300, spipo2g0090900, spipo3g0051300, spipo5g0038600, spipo5g0070700, spipo8g0069400, spipo9g0024500
